Organism: Kouleothrix aurantiaca. Proteins placed by automatic annotation (unreviewed entries).

Sub-pathway: L-kynurenine from L-tryptophan
Step 1 of 2: tryptophan 2,3-dioxygenase (EC 1.13.11.11). Genes: kynA (SE17_27810, A0A0P9D559)
  L-tryptophan + O2 = N-formyl-L-kynurenine [RHEA:24536]

Pathway: L-tryptophan degradation via kynurenine pathway (amino-acid degradation) in Kouleothrix aurantiaca.
